Thiamine diphosphate biosynthesis in Anaerospora hongkongensis

Class: Cofactor biosynthesis. Proteins placed by automatic annotation (unreviewed entries).

Sub-pathway: 4-methyl-5-(2-phosphoethyl)-thiazole from 5-(2-hydroxyethyl)-4-methylthiazole
Step 1 of 1: hydroxyethylthiazole kinase (EC 2.7.1.50). Genes: thiM (EV210_11359, A0A4R1PWA8)
  5-(2-hydroxyethyl)-4-methylthiazole + ATP = 4-methyl-5-(2-phosphooxyethyl)-thiazole + ADP + H(+) [RHEA:24212]

Sub-pathway: thiamine phosphate from 4-amino-2-methyl-5-diphosphomethylpyrimidine and 4-methyl-5-(2-phosphoethyl)-thiazole
Step 1 of 1: thiamine phosphate synthase (EC 2.5.1.3). Genes: thiE (EV210_11429, A0A4R1PUU0)
  4-methyl-5-(2-phosphooxyethyl)-thiazole + 4-amino-2-methyl-5-(diphosphooxymethyl)pyrimidine + H(+) = thiamine phosphate + diphosphate [RHEA:22328]
  2-[(2R,5Z)-2-carboxy-4-methylthiazol-5(2H)-ylidene]ethyl phosphate + 4-amino-2-methyl-5-(diphosphooxymethyl)pyrimidine + 2 H(+) = thiamine phosphate + CO2 + diphosphate [RHEA:47844]
  2-(2-carboxy-4-methylthiazol-5-yl)ethyl phosphate + 4-amino-2-methyl-5-(diphosphooxymethyl)pyrimidine + 2 H(+) = thiamine phosphate + CO2 + diphosphate [RHEA:47848]

Sub-pathway: thiamine diphosphate from thiamine phosphate
Step 1 of 1: thiamine-phosphate kinase (EC 2.7.4.16). Genes: thiL (EV210_10294, A0A4V2Q8Y2)
  thiamine phosphate + ATP = thiamine diphosphate + ADP [RHEA:15913]

Not placed at a step:
Member: phosphomethylpyrimidine synthase (EC 4.1.99.17). Genes: thiC (EV210_108190, A0A4R1PYS5)
  5-amino-1-(5-phospho-beta-D-ribosyl)imidazole + S-adenosyl-L-methionine = 4-amino-2-methyl-5-(phosphooxymethyl)pyrimidine + CO + 5'-deoxyadenosine + formate + L-methionine + 3 H(+) [RHEA:24840]
Member: thiazole synthase (EC 2.8.1.10). Genes: thiG (EV210_11598, A0A4R1PS83)
  [ThiS sulfur-carrier protein]-C-terminal-Gly-aminoethanethioate + 2-iminoacetate + 1-deoxy-D-xylulose 5-phosphate = [ThiS sulfur-carrier protein]-C-terminal Gly-Gly + 2-[(2R,5Z)-2-carboxy-4-methylthiazol-5(2H)-ylidene]ethyl phosphate + 2 H2O + H(+) [RHEA:26297]
